Pathway: Fructose and mannose metabolism - Salinicoccus bachuensis
KEGG pathway sbah00051
Organism: Salinicoccus bachuensis (Prokaryotes > Bacteria > Bacilli > Salinicoccus)
Genes are placed on KEGG's reference pathway by orthology. The organism may not use every step.
Only part of this genome's gene assignments is listed here.
Class: Metabolism > Carbohydrate metabolism

[Reactions]
  D-Fructose 6-phosphate => D-Fructose 1,6-bisphosphate. ATP + D-Fructose 6-phosphate <=> ADP + D-Fructose 1,6-bisphosphate (R00756, EC 2.7.1.11). Catalysed by 6-phosphofructokinase 1: pfkA (RQP18_07750).
  D-Fructose 1,6-bisphosphate => D-Fructose 6-phosphate. D-Fructose 1,6-bisphosphate + H2O <=> D-Fructose 6-phosphate + Orthophosphate (R00762, EC 3.1.3.11). Catalysed by fructose-1,6-bisphosphatase II: glpX (RQP18_03605).
  D-Glyceraldehyde 3-phosphate <=> Glycerone phosphate (R01015, EC 5.3.1.1). Catalysed by triosephosphate isomerase (TIM): tpiA (RQP18_02270).
  D-Fructose 1-phosphate => D-Fructose 1,6-bisphosphate. ATP + D-Fructose 1-phosphate <=> ADP + D-Fructose 1,6-bisphosphate (R13203, EC 2.7.1.56). Catalysed by 1-phosphofructokinase: pfkB (RQP18_06090).
  D-Fructose => D-Fructose 1-phosphate. Protein N(pi)-phospho-L-histidine + D-Fructose <=> Protein histidine + D-Fructose 1-phosphate (R03232, EC 2.7.1.202). Catalysed by fructose PTS system EIIBC or EIIC component: RQP18_06095.
  D-Allose 6-phosphate <=> D-Allulose 6-phosphate (R09030, EC 5.3.1.6). Catalysed by ribose 5-phosphate isomerase B: rpiB (RQP18_03600), rpiB (RQP18_10750).
  Mannitol => D-Mannitol 1-phosphate. Protein N(pi)-phospho-L-histidine + Mannitol <=> Protein histidine + D-Mannitol 1-phosphate (R02704, EC 2.7.1.197). Catalysed by mannitol PTS system EIIA component: RQP18_11015.
